L-tryptophan biosynthesis in Brachybacterium alimentarium

Class: Amino-acid biosynthesis. Proteins placed by automatic annotation (unreviewed entries).

Sub-pathway: L-tryptophan from chorismate
Step 1 of 5: anthranilate synthase (EC 4.1.3.27). Genes: trpE (CIK66_16685, A0A2A3YFD9)
  chorismate + L-glutamine = anthranilate + pyruvate + L-glutamate + H(+) [RHEA:21732]
Step 2 of 5: anthranilate phosphoribosyltransferase (EC 2.4.2.18). Genes: trpD (CIK66_06595, A0A2A3YKN9)
  N-(5-phospho-beta-D-ribosyl)anthranilate + diphosphate = 5-phospho-alpha-D-ribose 1-diphosphate + anthranilate [RHEA:11768]
Step 4 of 5: indole-3-glycerol-phosphate synthase (EC 4.1.1.48). Genes: trpC (CIK66_16665, A0A2A3YF28)
  1-(2-carboxyphenylamino)-1-deoxy-D-ribulose 5-phosphate + H(+) = (1S,2R)-1-C-(indol-3-yl)glycerol 3-phosphate + CO2 + H2O [RHEA:23476]
Step 5 of 5: tryptophan synthase (EC 4.2.1.20). Genes: trpA (CIK66_16655, A0A2A3YF85), trpB (CIK66_16660, A0A2A3YFB2), trpB (CIK66_01220, A0A2A3YNG2)
  (1S,2R)-1-C-(indol-3-yl)glycerol 3-phosphate + L-serine = D-glyceraldehyde 3-phosphate + L-tryptophan + H2O [RHEA:10532]
